# Chromatin organisation > nucleosome remodeling > CHD chromatin remodeling activities > CHD1-type chromatin remodeling factor (CHR5)

Organism: Physcomitrium patens
Source: MapMan bin assignment (PLAZA 5.0)

Genes assigned to this bin (2):
- LOC112282513 (protein CHROMATIN REMODELING 5)
- LOC112283435 (protein CHROMATIN REMODELING 5)

Identifier: 12.4.7.1
Parent bin: Chromatin organisation > nucleosome remodeling > CHD chromatin remodeling activities
